Regulon: F775_06315 targets
Species: Aegilops tauschii
Database: PlantRegMap
Method: promoter scan with the factor's binding motif, no further support

Genes with the motif in their promoter (206):
EPlATAG00000000001, EPlATAG00000000124, EPlATAG00000000265, EPlATAG00000000276, EPlATAG00000000296, EPlATAG00000000301, EPlATAG00000000354, EPlATAG00000000363, EPlATAG00000000481, EPlATAG00000000536, EPlATAG00000000804, EPlATAG00000000836, EPlATAG00000000872, EPlATAG00000000975, EPlATAG00000001279, EPlATAG00000001476, EPlATAG00000001533, EPlATAG00000001796, EPlATAG00000001842, EPlATAG00000002160, EPlATAG00000002200, EPlATAG00000002309, EPlATAG00000002376, EPlATAG00000002434, EPlATAG00000002614,
EPlATAG00000002620, EPlATAG00000002933, EPlATAG00000003057, EPlATAG00000003068, EPlATAG00000003120, EPlATAG00000010037, EPlATAG00000010080, F775_00204, F775_00550, F775_00867, F775_00875, F775_00898, F775_01038, F775_01342, F775_01553, F775_02331, F775_02365, F775_03273, F775_04368, F775_04537, F775_04600, F775_04678, F775_05031, F775_05195, F775_05232,
F775_05584, F775_06460, F775_06583, F775_06772, F775_06813, F775_07027, F775_07148, F775_07193, F775_07233, F775_07351, F775_07443, F775_07593, F775_07701, F775_07775, F775_07828, F775_08048, F775_08391, F775_08546, F775_08562, F775_09179, F775_09199, F775_09356, F775_09379, F775_09881, F775_10381,
F775_10395, F775_10518, F775_10633, F775_10876, F775_10972, F775_11459, F775_11688, F775_11881, F775_12464, F775_12633, F775_12898, F775_13070, F775_13148, F775_13697, F775_13730, F775_13860, F775_13926, F775_14162, F775_14170, F775_14229, F775_14337, F775_14821, F775_15210, F775_15211, F775_15344,
F775_15603, F775_15722, F775_15730, F775_16635, F775_17340, F775_17344, F775_17717, F775_17776, F775_17856, F775_17990, F775_18266, F775_18453, F775_18681, F775_18966, F775_19029, F775_19226, F775_19413, F775_19441, F775_19999, F775_20131, F775_20312, F775_20643, F775_20666, F775_20700, F775_20723,
F775_20754, F775_20755, F775_21086, F775_21396, F775_21607, F775_22048, F775_22111, F775_22602, F775_23009, F775_23162, F775_23207, F775_23214, F775_23227, F775_23508, F775_24412, F775_24874, F775_25555, F775_25694, F775_25757, F775_25758, F775_25759, F775_25852, F775_25916, F775_26039, F775_26385,
F775_26589, F775_26620, F775_27034, F775_27180, F775_27291, F775_27451, F775_27475, F775_27877, F775_28058, F775_28141, F775_28210, F775_28506, F775_28757, F775_29370, F775_29416, F775_29451, F775_29471, F775_29472, F775_30144, F775_30301, F775_30309, F775_30406, F775_30573, F775_30621, F775_30639,
F775_30685, F775_30738, F775_30780, F775_30947, F775_31413, F775_31640, F775_31665, F775_31805, F775_31829, F775_32179, F775_32976, F775_33018, F775_33224, F775_33243, F775_33244, F775_33250, F775_42494, F775_42516, F775_42688, F775_42700, F775_42764, F775_42767, F775_42887, F775_42988, F775_43027,
F775_43082, F775_43292, F775_43412, F775_43694, F775_52493, F775_52631
